Starch and sucrose metabolism - Haemophilus ducreyi
KEGG pathway hdu00500
Organism: Haemophilus ducreyi (Prokaryotes > Bacteria > other Gammaproteobacteria > Haemophilus)
The steps and any description are KEGG's general ones. This genome's genes are matched to them by orthology.
Class: Metabolism > Carbohydrate metabolism

Reactions:
  D-Glucose 1-phosphate => UDP-glucose. UTP + D-Glucose 1-phosphate <=> Diphosphate + UDP-glucose (R00289, EC 2.7.7.9). Catalysed by UTP--glucose-1-phosphate uridylyltransferase: galU (HD_1431).
  D-Glucose 6-phosphate <=> D-Fructose 6-phosphate (R00771, EC 5.3.1.9). Catalysed by glucose-6-phosphate isomerase: pgi (HD_0418).
  alpha,alpha-Trehalose => alpha,alpha'-Trehalose 6-phosphate. alpha,alpha-Trehalose + Protein N(pi)-phospho-L-histidine <=> alpha,alpha'-Trehalose 6-phosphate + Protein histidine (R02780, EC 2.7.1.201). Catalysed by sugar PTS system EIIA component: crr (HD_0227).
  Maltose => Maltose 6'-phosphate. Protein N(pi)-phospho-L-histidine + Maltose <=> Protein histidine + Maltose 6'-phosphate (R04111, EC 2.7.1.208). Catalysed by sugar PTS system EIIA component: crr.
